Monobactam biosynthesis - Acidovorax sp. JS42
KEGG pathway ajs00261
Organism: Acidovorax sp. JS42 (Prokaryotes > Bacteria > Betaproteobacteria > Acidovorax)
Genes are placed on KEGG's reference pathway by orthology. The organism may not use every step.
Class: Metabolism > Biosynthesis of other secondary metabolites

Monobactams are beta-lactam antibiotics containing a monocyclic beta-lactam nucleus, which is structurally different from penicillin and cephalosporin core structures with another fused ring. This diagram shows biosynthesis of nocardicin A, a naturally occurring monobactam, via the pentapeptide formed by condensation of L-4-hydroxyphenylglycine (L-pHPG), L-arginine and L-serine. Other naturally occurring monobactams are also shown but the biosynthetic pathway is not yet fully characterized. Sulfazecin and other 3-aminomonobactamic acid derivatives are derived from serine or threonine, and tabtoxinine-beta-lactam is a phytotoxin. Aztreonam, a synthetic monobactam originally isolated as SQ 26,180 from Chromobacterium violaceum, is the first clinically used monobactam.

Reactions:
  L-Aspartate => 4-Phospho-L-aspartate. ATP + L-Aspartate <=> ADP + 4-Phospho-L-aspartate (R00480, EC 2.7.2.4). Catalysed by aspartate kinase: Ajs_1628.
  Sulfate => Adenylyl sulfate. ATP + Sulfate <=> Diphosphate + Adenylyl sulfate (R00529, EC 2.7.7.4). Catalysed by sulfate adenylyltransferase subunit 1: Ajs_1791; sulfate adenylyltransferase subunit 2: Ajs_1792.
  Pyruvate + L-Aspartate 4-semialdehyde => (2S,4S)-4-Hydroxy-2,3,4,5-tetrahydrodipicolinate. L-Aspartate 4-semialdehyde + Pyruvate <=> (2S,4S)-4-Hydroxy-2,3,4,5-tetrahydrodipicolinate + H2O (R10147, EC 4.3.3.7). Catalysed by 4-hydroxy-tetrahydrodipicolinate synthase: Ajs_1010.
  (2S,4S)-4-Hydroxy-2,3,4,5-tetrahydrodipicolinate => 2,3,4,5-Tetrahydrodipicolinate. 2,3,4,5-Tetrahydrodipicolinate + NAD+ + H2O <=> (2S,4S)-4-Hydroxy-2,3,4,5-tetrahydrodipicolinate + NADH + H+ (R04198, EC 1.17.1.8). Catalysed by 4-hydroxy-tetrahydrodipicolinate reductase: Ajs_3922.
  (2S,4S)-4-Hydroxy-2,3,4,5-tetrahydrodipicolinate => 2,3,4,5-Tetrahydrodipicolinate. 2,3,4,5-Tetrahydrodipicolinate + NADP+ + H2O <=> (2S,4S)-4-Hydroxy-2,3,4,5-tetrahydrodipicolinate + NADPH + H+ (R04199, EC 1.17.1.8). Catalysed by 4-hydroxy-tetrahydrodipicolinate reductase: Ajs_3922.
  (S)-4-Hydroxymandelate => 4-Hydroxyphenylglyoxylate. (S)-4-Hydroxymandelate + Oxygen <=> 4-Hydroxyphenylglyoxylate + Hydrogen peroxide (R06633, EC 1.1.3.46). Catalysed by 4-hydroxymandelate oxidase: Ajs_0513.

Other genes on the map:
  Ajs_3235: aspartate semialdehyde dehydrogenase [K00133; EC 1.2.1.11]
